Organism: Phycicoccus duodecadis. Proteins placed by automatic annotation (unreviewed entries).

Sub-pathway: chorismate from D-erythrose 4-phosphate and phosphoenolpyruvate
Step 1 of 7: 3-deoxy-7-phosphoheptulonate synthase (EC 2.5.1.54). Genes: ATL31_0383 (A0A2N3YFH7)
  D-erythrose 4-phosphate + phosphoenolpyruvate + H2O = 7-phospho-2-dehydro-3-deoxy-D-arabino-heptonate + phosphate [RHEA:14717]
Step 2 of 7: 3-dehydroquinate synthase (EC 4.2.3.4). Genes: aroB (ATL31_3201, A0A2N3YN99)
  7-phospho-2-dehydro-3-deoxy-D-arabino-heptonate = 3-dehydroquinate + phosphate [RHEA:21968]
Step 3 of 7: 3-dehydroquinate dehydratase (EC 4.2.1.10). Genes: aroQ (ATL31_1139, A0A2N3YHK1)
  3-dehydroquinate = 3-dehydroshikimate + H2O [RHEA:21096]
Step 5 of 7: shikimate kinase (EC 2.7.1.71). Genes: aroK (ATL31_3200, A0A2N3YNB6)
  shikimate + ATP = 3-phosphoshikimate + ADP + H(+) [RHEA:13121]
Step 6 of 7: 3-phosphoshikimate 1-carboxyvinyltransferase (EC 2.5.1.19). Genes: aroA (ATL31_0891, A0A2N3YGW7)
  3-phosphoshikimate + phosphoenolpyruvate = 5-O-(1-carboxyvinyl)-3-phosphoshikimate + phosphate [RHEA:21256]
Step 7 of 7: chorismate synthase (EC 4.2.3.5). Genes: aroC (ATL31_3199, A0A2N3YND1)
  5-O-(1-carboxyvinyl)-3-phosphoshikimate = chorismate + phosphate [RHEA:21020]

Pathway: chorismate biosynthesis (metabolic intermediate biosynthesis) in Phycicoccus duodecadis.
